AGORA2 Alistipes onderdonkii ERR2230089: Starch and sucrose metabolism
Organism: Alistipes onderdonkii ERR2230089
10 reactions and 13 genes.

reaction | equation | compartment | EC | gene rule | PMID
AMALT1: Amylomaltase (maltotriose) | Maltose + maltotriose -> D-glucose + Maltotetraose | cytosol | 2.4.1.25 | ERR2230089.contigs.RAST.CDS.2913 | -
MADGBG: beta-glucosidase (methyl-alpha-D-glucoside) | Water + alpha-Methyl-D-glucoside <-> D-glucose + methanol | cytosol | 3.2.1.21 | ERR2230089.contigs.RAST.CDS.1536 or ERR2230089.contigs.RAST.CDS.1539 or ERR2230089.contigs.RAST.CDS.781 or ERR2230089.contigs.RAST.CDS.1535 | -
MBDGBG: beta-glucosidase | Water + beta-Methylglucoside <-> D-glucose + methanol | cytosol | 3.2.1.21 | ERR2230089.contigs.RAST.CDS.1535 or ERR2230089.contigs.RAST.CDS.781 or ERR2230089.contigs.RAST.CDS.1539 or ERR2230089.contigs.RAST.CDS.1536 | -
AMALT2: Amylomaltase (maltotetraose) | Maltose + Maltotetraose -> D-glucose + maltopentaose | cytosol | 2.4.1.25 | ERR2230089.contigs.RAST.CDS.2913 | -
AMALT3: Amylomaltase (maltopentaose) | Maltose + maltopentaose -> D-glucose + Maltohexaose | cytosol | 2.4.1.25 | ERR2230089.contigs.RAST.CDS.2913 | -
AMALT4: Amylomaltase (maltohexaose) | Maltose + Maltohexaose -> D-glucose + maltoheptaose | cytosol | 2.4.1.25 | ERR2230089.contigs.RAST.CDS.2913 | -
BGLA: 1,4-beta-D-Glucan glucohydrolase | cellobiose + Water -> 2 D-glucose | cytosol | 3.2.1.21 | ERR2230089.contigs.RAST.CDS.1536 or ERR2230089.contigs.RAST.CDS.1539 or ERR2230089.contigs.RAST.CDS.1535 or ERR2230089.contigs.RAST.CDS.781 | -
GLCP: glycogen phosphorylase | Glycogen + hydrogenphosphate -> D-Glucose 1-phosphate | cytosol | - | ERR2230089.contigs.RAST.CDS.2641 | -
MALT: Alpha-Glucosidase | Water + Maltose -> 2 D-glucose | cytosol | 3.2.1.20 | ERR2230089.contigs.RAST.CDS.1532 or ERR2230089.contigs.RAST.CDS.1250 or ERR2230089.contigs.RAST.CDS.173 or ERR2230089.contigs.RAST.CDS.1597 or ERR2230089.contigs.RAST.CDS.954 or ERR2230089.contigs.RAST.CDS.1117 | -
TREH: Alpha, Alpha-Trehalase | Water + Trehalose -> 2 D-glucose | cytosol | 3.2.1.28 | ERR2230089.contigs.RAST.CDS.1111 | -